Protein lipoylation via exogenous pathway in Salimicrobium jeotgali

Class: Protein modification. Proteins placed by automatic annotation (unreviewed entries).

Sub-pathway: protein N(6)-(lipoyl)lysine from lipoate
Step 1 of 2: lipoate--protein ligase (EC 6.3.1.20). Genes: MJ3_07858 (K2GMR1)
  L-lysyl-[lipoyl-carrier protein] + (R)-lipoate + ATP = N(6)-[(R)-lipoyl]-L-lysyl-[lipoyl-carrier protein] + AMP + diphosphate + H(+) [RHEA:49288]
